Pathway: Pyruvate metabolism - Cornus florida (flowering dogwood)
KEGG pathway cflo00620
Organism: Cornus florida (flowering dogwood) (Eukaryotes > Plants > Eudicots > Dogwood family)
Genes are placed on KEGG's reference pathway by orthology. The organism may not use every step.
Only part of this genome's gene assignments is listed here.
Class: Metabolism > Carbohydrate metabolism

Reactions
Pyruvate <=> Phosphoenolpyruvate. ATP + Pyruvate + Orthophosphate <=> AMP + Phosphoenolpyruvate + Diphosphate (R00206, EC 2.7.9.1). Catalysed by pyruvate, orthophosphate dikinase: 132295105.
Oxaloacetate <=> (S)-Malate. (S)-Malate + NAD+ <=> Oxaloacetate + NADH + H+ (R00342, EC 1.1.1.37). Catalysed by malate dehydrogenase: 132283342.
Phosphoenolpyruvate => Pyruvate. ATP + Pyruvate <=> ADP + Phosphoenolpyruvate (R00200, EC 2.7.1.40). Catalysed by pyruvate kinase: 132285548.
Acetate <=> Acetyl adenylate. ATP + Acetate <=> Diphosphate + Acetyl adenylate (R00316, EC 6.2.1.1). Catalysed by acetyl-CoA synthetase: 132286918; acetate/butyrate---CoA ligase: 132299903.
Acetyl adenylate <=> Acetyl-CoA. Acetyl adenylate + CoA <=> AMP + Acetyl-CoA (R00236, EC 6.2.1.1). Catalysed by acetyl-CoA synthetase: 132286918; acetate/butyrate---CoA ligase: 132299903.
Acetyl-CoA => Acetoacetyl-CoA. 2 Acetyl-CoA <=> CoA + Acetoacetyl-CoA (R00238, EC 2.3.1.9). Catalysed by acetyl-CoA C-acetyltransferase: 132307497.
Acetyl-CoA => Malonyl-CoA. ATP + Acetyl-CoA + HCO3- <=> ADP + Orthophosphate + Malonyl-CoA (R00742, EC 6.4.1.2). Catalysed by acetyl-CoA carboxylase, biotin carboxylase subunit: 132303253; acetyl-CoA carboxylase carboxyl transferase subunit beta: 132296644, 132296645; acetyl-CoA carboxylase / biotin carboxylase 1: 132273495.
(R)-Lactate => Pyruvate. (R)-Lactate + 2 Ferricytochrome c <=> Pyruvate + 2 Ferrocytochrome c + 2 H+ (R00197, EC 1.1.2.4). Catalysed by D-lactate dehydrogenase (cytochrome): 132293190.
Phosphoenolpyruvate => Pyruvate. Nucleoside triphosphate + Pyruvate <=> NDP + Phosphoenolpyruvate (R02320, EC 2.7.1.40). Catalysed by pyruvate kinase: 132285548.
(S)-Malate <=> Fumarate. (S)-Malate <=> Fumarate + H2O (R01082, EC 4.2.1.2). Catalysed by fumarate hydratase, class II: 132268804.
Ethanol <=> Acetaldehyde. Ethanol + NAD+ <=> Acetaldehyde + NADH + H+ (R00754, EC 1.1.1.1). Catalysed by S-(hydroxymethyl)glutathione dehydrogenase / alcohol dehydrogenase: 132306700.
Methylglyoxal => (R)-Lactate. (R)-Lactate <=> Methylglyoxal + H2O (R09796, EC 4.2.1.130). Catalysed by D-lactate dehydratase: 132282468.
(R)-S-Lactoylglutathione <=> Methylglyoxal. (R)-S-Lactoylglutathione <=> Glutathione + Methylglyoxal (R02530, EC 4.4.1.5). Catalysed by lactoylglutathione lyase: 132267185, 132277178, 132308329.

Modules complete in this genome
C4-dicarboxylic acid cycle, NADP - malic enzyme type (M00172)
